Hydrogen sulfide biosynthesis in Mesobacillus zeae

Class: Sulfur metabolism. Proteins placed by automatic annotation (unreviewed entries).

Sub-pathway: sulfite from sulfate
Step 1 of 3: sulfate adenylyltransferase (EC 2.7.7.4). Genes: sat (D1970_00775, A0A398BGP5)
  sulfate + ATP + H(+) = adenosine 5'-phosphosulfate + diphosphate [RHEA:18133]
Step 2 of 3: adenylyl-sulfate kinase (EC 2.7.1.25). Genes: cysC (D1970_20165, A0A398B2L9)
  adenosine 5'-phosphosulfate + ATP = 3'-phosphoadenylyl sulfate + ADP + H(+) [RHEA:24152]
